# Sulfur relay system - Staphylococcus saccharolyticus
KEGG pathway ssac04122
Organism: Staphylococcus saccharolyticus (Prokaryotes > Bacteria > Bacilli > Staphylococcus)
Derived from the reference map by orthology, which does not show that the pathway is active here.
Class: Genetic Information Processing > Folding, sorting and degradation

Interactions and regulation (reference wiring, genes placed by orthology)
- Key: -> activation, -| inhibition, => induced expression, =| repressed expression, --- binding, -+- dissociation, ..> indirect effect, -/- lost interaction, ... state change.
- moaD --- I6I31_01305 [moeB]
- moaD -> I6I31_01280 [MOCS2B]
- I6I31_10150 [iscS]/I6I31_10550 [iscS] -> I6I31_01305 [moeB]
- I6I31_10150 [iscS]/I6I31_10550 [iscS] -> thiI

Genes
- I6I31_10150: cysteine desulfurase [K04487; EC 2.8.1.7]
- I6I31_10550: cysteine desulfurase [K04487; EC 2.8.1.7]
- mnmA (I6I31_10145): tRNA 2-thiouridine(34) synthase MnmA [K00566; EC 2.8.1.13]
- I6I31_01280: molybdenum cofactor biosynthesis protein MoaE [K03635; EC 2.8.1.12]
- moaA (I6I31_01265): GTP 3',8-cyclase MoaA [K03639; EC 4.1.99.22]
- moaD (I6I31_01275): molybdopterin converting factor subunit 1 [K03636]
- I6I31_01305: ThiF family adenylyltransferase [K21029; EC 2.7.7.80]
- moaC (I6I31_01295): cyclic pyranopterin monophosphate synthase MoaC [K03637; EC 4.6.1.17]
- I6I31_01300: molybdenum cofactor biosynthesis protein MoaB [K03638; EC 2.7.7.75]
- thiI (I6I31_10545): tRNA 4-thiouridine(8) synthase ThiI [K03151; EC 2.8.1.4]
- thiS (I6I31_02305): sulfur carrier protein ThiS [K03154]
